Organism: Beta vulgaris subsp. vulgaris
Source: MapMan bin assignment (MapMan store resource 534)

Genes assigned to this bin (1):
- bv5_123510_tzod

MapMan bin: Cellular respiration > oxidative phosphorylation > ATP synthase complex > peripheral MF1 subcomplex > subunit gamma
Identifier: 2.4.6.2.3
Parent bin: Cellular respiration > oxidative phosphorylation > ATP synthase complex > peripheral MF1 subcomplex
